A KEGG organism pathway
Organism: Capra hircus (goat) (Eukaryotes > Animals > Mammals > Artiodactyla)
Derived from the reference map by orthology, which does not show that the pathway is active here.

Interactions and regulation (reference wiring, genes placed by orthology):
* HTT has lost its interaction with 102180114 [REST]/102181107 [REST].
* The complex of 102180114 [REST]/102181107 [REST] + RCOR1 + SIN3A + HDAC2/HDAC1 represses expression of BDNF.
* HTT has lost its interaction with the complex of CLTA/CLTB/CLTC + AP2A2 group (AP2A2, AP2A1, AP2B1, AP2M1, AP2S1) + HIP1.
* HTT activates MAPK8/MAPK9/MAPK10.
* MAPK8/MAPK9/MAPK10 inhibits KIF5A group (KIF5A, KIF5B, KIF5C, KLC4, KLC2, KLC3) by phosphorylation.
* HTT has lost its interaction with HIP1.
* The complex of HIP1 + IFT57 + CASP8 activates CASP3.
* The complex of CREB1 group (CREB1, CREB3L2, CREB3L3, CREB3, CREB3L4, CREB3L1, CREB5) + HTT + TAF4/TAF4B has lost its interaction with PPARGC1A.
* PPARGC1A has lost its interaction with TFAM, NRF1, SOD1, SOD2 and GPX6 group (GPX6, GPX1, GPX7, GPX2, GPX3, GPX8, 102168954 [gpx]).
* HTT inhibits STX1A.
* STX1A inhibits CACNA1B.
* The complex of HTT + TP53 induces expression of BAX and BBC3.
* L-Glutamate activates GRM5, GRIN1/GRIN2B and GRIA1 group (GRIA1, GRIA2, GRIA3, GRIA4).
* GRM5 activates 102189950 [GNAQ].
* 102189950 [GNAQ] activates PLCB2 group (PLCB2, PLCB4, PLCB1, PLCB3).
* PLCB2 group activates D-myo-Inositol 1,4,5-trisphosphate.
* D-myo-Inositol 1,4,5-trisphosphate activates ITPR1.
* DLG4 activates GRIN1/GRIN2B.
* Calcium cation activates TGM2.
* HTT activates ITPR1.
* HTT inhibits SDHA group (SDHA, SDHB, SDHC, SDHD) and CYTB group (CYTB, 102172289 [UQCRFS1], 102169976 [CYC1], 102188264 [QCR1], 100861263 [QCR2], 102176290 [QCR6], 102183616 [QCR7], 102171149 [QCR8], 102187154 [QCR9], 108635646 [QCR9], 102168533 [QCR10]).
* HTT indirectly inhibits KCNJ10.
* The complex of ERN1 + TRAF2 activates MAP3K5.
* MAP3K5 activates MAP2K7.
* MAP2K7 activates MAPK8/MAPK9/MAPK10 by phosphorylation.
* HTT activates MAP3K10.
* HTT inhibits the complex of PSMA6 group (PSMA6, PSMA2, PSMA4, PSMA7, PSMA8, PSMA5, PSMA1, PSMA3, PSMB6, PSMB7, PSMB3, PSMB2, PSMB5, PSMB1, PSMB4) + PSMC2 group (PSMC2, PSMC1, PSMC4, PSMC6, PSMC3, PSMC5, PSMD2, PSMD1, PSMD3, PSMD9, PSMD12, PSMD11, PSMD6, PSMD7, PSMD13, PSMD4, PSMD14, PSMD8, ADRM1, SEM1).
* MAP3K10 activates MAP2K7 by phosphorylation.
* 102173997 [CYC]/106501717 [CYC] activates CASP9.
* CASP9 activates CASP3.
* APAF1 activates CASP9.
* MTOR inhibits the complex of ULK1/ULK2 + ATG13 + RB1CC1 + ATG101 by phosphorylation.
* AMBRA1 activates BECN2/BECN1 by phosphorylation.
* HTT inhibits BECN2/BECN1.
* ATG2A/ATG2B binds WIPI1/WIPI2.
* RB1CC1 activates the complex of BECN2/BECN1 + 102177934 [PIK3R4]/108635484 [PIK3R4] + NRBF2/108637522 [NRBF2] + PIK3C3 + ATG14 by phosphorylation.
* The complex of BECN2/BECN1 + 102177934 [PIK3R4]/108635484 [PIK3R4] + NRBF2/108637522 [NRBF2] + PIK3C3 + ATG14 activates 1-Phosphatidyl-1D-myo-inositol 3-phosphate.
* 1-Phosphatidyl-1D-myo-inositol 3-phosphate activates WIPI1/WIPI2.

Genes:
* SDHA (102183107): succinate dehydrogenase [ubiquinone] flavoprotein subunit, mitochondrial [K00234; EC 1.3.5.1]
* SDHB (102183195): succinate dehydrogenase [ubiquinone] iron-sulfur subunit, mitochondrial isoform X1 [K00235; EC 1.3.5.1]
* SDHC (102189176): succinate dehydrogenase cytochrome b560 subunit, mitochondrial [K00236]
* SDHD (100860881): succinate dehydrogenase [ubiquinone] cytochrome b small subunit, mitochondrial [K00237]
* 102172289: cytochrome b-c1 complex subunit Rieske, mitochondrial [K00411; EC 7.1.1.8]
* CYTB (1485868): cytochrome b [K00412]
* 102169976: ubiquinol-cytochrome c reductase cytochrome c1 subunit [K00413]
* 102188264: cytochrome b-c1 complex subunit 1, mitochondrial [K00414]
* 100861263: cytochrome b-c1 complex subunit 2, mitochondrial [K00415]
* 102176290: ubiquinol-cytochrome c reductase subunit 6 [K00416]
* 102183616: ubiquinol-cytochrome c reductase subunit 7 [K00417]
* 102171149: ubiquinol-cytochrome c reductase subunit 8 [K00418]
* 102187154: ubiquinol-cytochrome c reductase subunit 9 [K00419]
* 108635646: ubiquinol-cytochrome c reductase subunit 9 [K00419]
* 102168533: ubiquinol-cytochrome c reductase subunit 10 [K00420]
* GPX6 (102168676): glutathione peroxidase 6 [K00432; EC 1.11.1.9]
* 102168954: epididymal secretory glutathione peroxidase [K00432; EC 1.11.1.9]
* GPX1 (102181442): glutathione peroxidase 1 [K00432; EC 1.11.1.9]
* GPX7 (102184023): glutathione peroxidase 7 [K00432; EC 1.11.1.9]
* GPX2 (102188950): glutathione peroxidase 2 [K00432; EC 1.11.1.9]
* GPX3 (102189207): glutathione peroxidase 3 [K00432; EC 1.11.1.9]
* GPX8 (102190911): probable glutathione peroxidase 8 isoform X1 [K00432; EC 1.11.1.9]
* PIK3C3 (102171561): phosphatidylinositol 3-kinase catalytic subunit type 3 isoform X1 [K00914; EC 2.7.1.137]
* APAF1 (102188830): apoptotic protease-activating factor 1 [K02084]
* ATP8 (1485860): ATP synthase F0 subunit 8 [K02125]
* ATP6 (1485861): ATP synthase F0 subunit 6 [K02126]
* ATP5PB (102178499): ATP synthase F(0) complex subunit B1, mitochondrial [K02127]
* ATP5MC1 (102168293): ATP synthase F(0) complex subunit C1, mitochondrial [K02128]
* ATP5MC2 (102168606): ATP synthase F(0) complex subunit C2, mitochondrial [K02128]
* ATP5MC3 (102180353): ATP synthase F(0) complex subunit C3, mitochondrial [K02128]
* ATP5PF (102187983): ATP synthase-coupling factor 6, mitochondrial [K02131]
* ATP5F1A (102184488): ATP synthase subunit alpha, mitochondrial [K02132]
* ATP5F1B (102186463): ATP synthase subunit beta, mitochondrial [K02133; EC 7.1.2.2]
* ATP5F1D (102188764): ATP synthase subunit delta, mitochondrial [K02134]
* 102173355: F-type H+-transporting ATPase subunit epsilon [K02135]
* ATP5F1E (102188061): ATP synthase subunit epsilon, mitochondrial [K02135]
* ATP5F1C (102171890): ATP synthase subunit gamma, mitochondrial isoform X1 [K02136]
* ATP5PO (102170632): ATP synthase subunit O, mitochondrial [K02137]
* ATP5PD (102173603): ATP synthase subunit d, mitochondrial [K02138]
* BAX (100846984): apoptosis regulator BAX isoform X3 [K02159]
* CASP3 (102177031): caspase-3 [K02187; EC 3.4.22.56]
* COX1 (1485858): cytochrome c oxidase subunit I [K02256; EC 7.1.1.9]
* COX2 (1485859): cytochrome c oxidase subunit II [K02261]
* COX3 (1485862): cytochrome c oxidase subunit III [K02262]
* 102179296: cytochrome c oxidase subunit 4 [K02263]
* 102188434: cytochrome c oxidase subunit 4 [K02263]
* 102191741: cytochrome c oxidase subunit 5a [K02264]
* 102179291: cytochrome c oxidase subunit 5b [K02265]
* 102172376: cytochrome c oxidase subunit 6a [K02266]
* 102181181: cytochrome c oxidase subunit 6a [K02266]
* 102179036: cytochrome c oxidase subunit 6b [K02267]
* 102184937: cytochrome c oxidase subunit 6b [K02267]
* 102173770: cytochrome c oxidase subunit 6c [K02268]
* 102175610: cytochrome c oxidase subunit 7a [K02270]
* COX7A2L (102187496): cytochrome c oxidase subunit 7a [K02270]
* 102188675: cytochrome c oxidase subunit 7a [K02270]
* 108635087: cytochrome c oxidase subunit 7a [K02270]
* 102184512: cytochrome c oxidase subunit 7b [K02271]
* 102186286: cytochrome c oxidase subunit 7b [K02271]
* 102170877: cytochrome c oxidase subunit 7c [K02272]
* 102173562: cytochrome c oxidase subunit 7c [K02272]
* 108633170: cytochrome c oxidase subunit 7c [K02272]
* 102188021: cytochrome c oxidase subunit 8 [K02273]
* PSMA1 (102190150): proteasome subunit alpha type-1 [K02725; EC 3.4.25.1]
* PSMA2 (102188113): proteasome subunit alpha type-2 [K02726; EC 3.4.25.1]
* PSMA3 (102168353): proteasome subunit alpha type-3 [K02727; EC 3.4.25.1]
* PSMA4 (102184096): proteasome subunit alpha type-4 [K02728; EC 3.4.25.1]
* PSMA5 (102186449): proteasome subunit alpha type-5 [K02729; EC 3.4.25.1]
* PSMA6 (100860840): proteasome subunit alpha type-6 [K02730; EC 3.4.25.1]
* PSMA7 (102172642): proteasome subunit alpha type-7 isoform X1 [K02731; EC 3.4.25.1]
* PSMA8 (102187178): proteasome subunit alpha type-7-like isoform X1 [K02731; EC 3.4.25.1]
* PSMB1 (102182039): proteasome subunit beta type-1 [K02732; EC 3.4.25.1]
* PSMB2 (102181749): proteasome subunit beta type-2 [K02734; EC 3.4.25.1]
* PSMB3 (102175796): proteasome subunit beta type-3 [K02735; EC 3.4.25.1]
* PSMB4 (102178323): proteasome subunit beta type-4 [K02736; EC 3.4.25.1]
* PSMB5 (102175024): proteasome subunit beta type-5 [K02737; EC 3.4.25.1]
* PSMB6 (102176996): proteasome subunit beta type-6 [K02738; EC 3.4.25.1]
* PSMB7 (102182415): proteasome subunit beta type-7 [K02739; EC 3.4.25.1]
* POLR2A (102187892): DNA-directed RNA polymerase II subunit RPB1 [K03006; EC 2.7.7.6]
* POLR2L (106503769): DNA-directed RNA polymerases I, II, and III subunit RPABC5 [K03007]
* POLR2J (100861038): DNA-directed RNA polymerase II subunit RPB11-a [K03008]
* POLR2K (102177074): DNA-directed RNA polymerases I, II, and III subunit RPABC4 [K03009]
* POLR2B (102181376): DNA-directed RNA polymerase II subunit RPB2 [K03010; EC 2.7.7.6]
* 102170812: DNA-directed RNA polymerase II subunit RPB3 [K03011]
* POLR2D (102174167): DNA-directed RNA polymerase II subunit RPB4 [K03012]
* POLR2E (102187213): DNA-directed RNA polymerases I, II, and III subunit RPABC1 isoform X1 [K03013]
* POLR2F (102179362): DNA-directed RNA polymerases I, II, and III subunit RPABC2 [K03014]
* POLR2G (100861114): DNA-directed RNA polymerase II subunit RPB7 [K03015]
* POLR2H (102182068): DNA-directed RNA polymerases I, II, and III subunit RPABC3 [K03016]
* POLR2I (102172473): DNA-directed RNA polymerase II subunit RPB9 isoform X1 [K03017]
* PSMD2 (102183547): 26S proteasome non-ATPase regulatory subunit 2 [K03028]
* PSMD4 (102173623): 26S proteasome non-ATPase regulatory subunit 4 isoform X1 [K03029]
* PSMD14 (102185511): 26S proteasome non-ATPase regulatory subunit 14 [K03030]
* PSMD8 (102176723): 26S proteasome non-ATPase regulatory subunit 8 [K03031]
* PSMD1 (102187906): 26S proteasome non-ATPase regulatory subunit 1 [K03032]
* PSMD3 (102176558): 26S proteasome non-ATPase regulatory subunit 3 [K03033]
* PSMD12 (102183635): 26S proteasome non-ATPase regulatory subunit 12 [K03035]
* PSMD11 (102187430): 26S proteasome non-ATPase regulatory subunit 11 [K03036]
* PSMD6 (102180165): 26S proteasome non-ATPase regulatory subunit 6 [K03037]
* PSMD7 (102174773): 26S proteasome non-ATPase regulatory subunit 7 [K03038]
* PSMD13 (102181192): 26S proteasome non-ATPase regulatory subunit 13 isoform X1 [K03039]
* PSMC2 (102191015): 26S protease regulatory subunit 7 [K03061]
* PSMC1 (102190237): 26S protease regulatory subunit 4 [K03062]
* PSMC4 (102186623): 26S protease regulatory subunit 6B [K03063]
* PSMC6 (102180674): 26S protease regulatory subunit 10B [K03064]
* PSMC3 (102187246): 26S protease regulatory subunit 6A [K03065]
* PSMC5 (102176071): 26S protease regulatory subunit 8 [K03066]
* TBPL2 (102173392): TATA box-binding protein-like protein 2 [K03120]
* TBPL1 (102176044): TATA box-binding protein-like protein 1 [K03120]
* TBP (102182309): TATA-box-binding protein [K03120]
* TAF4 (102173206): LOW QUALITY PROTEIN: transcription initiation factor TFIID subunit 4 [K03129]
* TAF4B (102188276): transcription initiation factor TFIID subunit 4B [K03129]
* TRAF2 (102184255): TNF receptor-associated factor 2 isoform X1 [K03173; EC 2.3.2.27]
* ND1 (1485856): NADH dehydrogenase subunit 1 [K03878; EC 7.1.1.2]
* ND2 (1485857): NADH dehydrogenase subunit 2 [K03879; EC 7.1.1.2]
* ND3 (1485863): NADH dehydrogenase subunit 3 [K03880; EC 7.1.1.2]
* ND4 (1485865): NADH dehydrogenase subunit 4 [K03881; EC 7.1.1.2]
* ND4L (1485864): NADH dehydrogenase subunit 4L [K03882; EC 7.1.1.2]
* ND5 (1485866): NADH dehydrogenase subunit 5 [K03883; EC 7.1.1.2]
* ND6 (1485867): NADH dehydrogenase subunit 6 [K03884; EC 7.1.1.2]
* NDUFS1 (100861376): NADH-ubiquinone oxidoreductase 75 kDa subunit, mitochondrial [K03934; EC 7.1.1.2]
* NDUFS2 (102190747): NADH dehydrogenase [ubiquinone] iron-sulfur protein 2, mitochondrial [K03935; EC 7.1.1.2]
* NDUFS3 (102188065): NADH dehydrogenase [ubiquinone] iron-sulfur protein 3, mitochondrial [K03936; EC 7.1.1.2]
* NDUFS4 (102170635): NADH dehydrogenase [ubiquinone] iron-sulfur protein 4, mitochondrial [K03937]
* NDUFS5 (102170016): NADH dehydrogenase [ubiquinone] iron-sulfur protein 5 [K03938]
* NDUFS6 (102181207): NADH dehydrogenase [ubiquinone] iron-sulfur protein 6, mitochondrial isoform X1 [K03939]
* NDUFS7 (100860782): NADH dehydrogenase [ubiquinone] iron-sulfur protein 7, mitochondrial isoform X1 [K03940; EC 7.1.1.2]
* NDUFS8 (102185248): NADH dehydrogenase [ubiquinone] iron-sulfur protein 8, mitochondrial isoform X1 [K03941; EC 7.1.1.2]
* NDUFV1 (102184322): NADH dehydrogenase [ubiquinone] flavoprotein 1, mitochondrial [K03942; EC 7.1.1.2]
* NDUFV2 (102176841): NADH dehydrogenase [ubiquinone] flavoprotein 2, mitochondrial [K03943; EC 7.1.1.2]
* NDUFV3 (102183643): NADH dehydrogenase [ubiquinone] flavoprotein 3, mitochondrial isoform X2 [K03944]
* NDUFA1 (102177419): NADH dehydrogenase [ubiquinone] 1 alpha subcomplex subunit 1 [K03945]
* NDUFA2 (102177332): NADH dehydrogenase [ubiquinone] 1 alpha subcomplex subunit 2 [K03946]
* NDUFA3 (102172091): NADH dehydrogenase [ubiquinone] 1 alpha subcomplex subunit 3 [K03947]
* COXFA4 (100861284): cytochrome c oxidase subunit NDUFA4 [K03948]
* COXFA4L2 (102179638): NADH dehydrogenase [ubiquinone] 1 alpha subcomplex subunit 4-like 2 [K03948]
* NDUFA5 (102187560): NADH dehydrogenase [ubiquinone] 1 alpha subcomplex subunit 5 [K03949]
* NDUFA6 (102171224): NADH dehydrogenase [ubiquinone] 1 alpha subcomplex subunit 6 [K03950]
* NDUFA7 (102176032): NADH dehydrogenase [ubiquinone] 1 alpha subcomplex subunit 7 [K03951]
* NDUFA8 (102168736): NADH dehydrogenase [ubiquinone] 1 alpha subcomplex subunit 8 [K03952]
* NDUFA9 (102179361): NADH dehydrogenase [ubiquinone] 1 alpha subcomplex subunit 9, mitochondrial [K03953]
* NDUFA10 (102181922): NADH dehydrogenase [ubiquinone] 1 alpha subcomplex subunit 10, mitochondrial [K03954]
* NDUFAB1 (102170842): acyl carrier protein, mitochondrial [K03955]
* NDUFA11 (102181026): NADH dehydrogenase [ubiquinone] 1 alpha subcomplex subunit 11 [K03956]
* NDUFB1 (102189802): NADH dehydrogenase [ubiquinone] 1 beta subcomplex subunit 1 [K03957]
* NDUFB2 (102174090): NADH dehydrogenase [ubiquinone] 1 beta subcomplex subunit 2, mitochondrial [K03958]
* NDUFB3 (102168216): NADH dehydrogenase [ubiquinone] 1 beta subcomplex subunit 3 [K03959]
* NDUFB4 (102177927): NADH dehydrogenase [ubiquinone] 1 beta subcomplex subunit 4 [K03960]
* NDUFB5 (102189432): NADH dehydrogenase [ubiquinone] 1 beta subcomplex subunit 5, mitochondrial [K03961]
* NDUFB6 (102182696): NADH dehydrogenase [ubiquinone] 1 beta subcomplex subunit 6 [K03962]
* NDUFB7 (102171860): NADH dehydrogenase [ubiquinone] 1 beta subcomplex subunit 7 [K03963]
* NDUFB8 (100861349): NADH dehydrogenase [ubiquinone] 1 beta subcomplex subunit 8, mitochondrial isoform X1 [K03964]
* NDUFB9 (102188420): NADH dehydrogenase [ubiquinone] 1 beta subcomplex subunit 9 isoform X1 [K03965]
* NDUFB10 (102168407): NADH dehydrogenase [ubiquinone] 1 beta subcomplex subunit 10 [K03966]
* NDUFC1 (102186141): NADH dehydrogenase [ubiquinone] 1 subunit C1, mitochondrial [K03967]
* NDUFC2 (102182202): NADH dehydrogenase [ubiquinone] 1 subunit C2 [K03968]
* BDNF (102180782): brain-derived neurotrophic factor isoform X1 [K04355]
* CASP8 (102169919): caspase-8 isoform X1 [K04398; EC 3.4.22.61]
* CASP9 (102174681): caspase-9 [K04399; EC 3.4.22.62]
* MAP3K10 (102186147): mitogen-activated protein kinase kinase kinase 10 [K04418; EC 2.7.11.25]
* MAP3K5 (102172156): mitogen-activated protein kinase kinase kinase 5 [K04426; EC 2.7.11.25]
* MAP2K7 (102173178): dual specificity mitogen-activated protein kinase kinase 7 isoform X1 [K04431; EC 2.7.12.2]
* MAPK8 (100861087): mitogen-activated protein kinase 8 isoform X1 [K04440; EC 2.7.11.24]
* MAPK9 (102170408): mitogen-activated protein kinase 9 isoform X1 [K04440; EC 2.7.11.24]
* MAPK10 (102182774): mitogen-activated protein kinase 10 isoform X1 [K04440; EC 2.7.11.24]
* TP53 (102169621): cellular tumor antigen p53 [K04451]
* EP300 (102187383): histone acetyltransferase p300 isoform X1 [K04498; EC 2.3.1.48]
* CREBBP (102187824): CREB-binding protein [K04498; EC 2.3.1.48]
* HTT (102183227): huntingtin isoform X1 [K04533]
* HIP1 (102173060): huntingtin-interacting protein 1 isoform X1 [K04559]
* STX1A (102171480): syntaxin-1A isoform X1 [K04560]
* SOD2 (100860856): superoxide dismutase [Mn], mitochondrial [K04564; EC 1.15.1.1]
* SOD1 (100861196): superoxide dismutase [Cu-Zn] [K04565; EC 1.15.1.1]
* GRM5 (102182568): metabotropic glutamate receptor 5 isoform X1 [K04604]
* 102189950: guanine nucleotide-binding protein G(q) subunit alpha [K04634]
* IFT57 (102174511): intraflagellar transport protein 57 [K04638]
* CLTA (102182223): clathrin light chain A isoform X1 [K04644]
* CLTB (102181028): clathrin light chain B isoform X1 [K04645]
* CLTC (102191456): clathrin heavy chain 1 isoform X2 [K04646]
* HAP1 (106503205): LOW QUALITY PROTEIN: huntingtin-associated protein 1 [K04647]
* DCTN1 (102175305): dynactin subunit 1 isoform X1 [K04648]
* SP1 (100860911): transcription factor Sp1 [K04684]
* CACNA1B (102189138): voltage-dependent N-type calcium channel subunit alpha-1B isoform X1 [K04849]
* ITPR1 (102188092): inositol 1,4,5-trisphosphate receptor type 1 isoform X1 [K04958]
* KCNJ10 (102186816): potassium inwardly-rectifying channel subfamily J member 10 [K05003]
* GRIA1 (102171059): glutamate receptor 1 isoform X3 [K05197]
* GRIA2 (102168378): glutamate receptor 2 isoform X1 [K05198]
* GRIA3 (102169266): glutamate receptor 3 [K05199]
* GRIA4 (102185850): glutamate receptor 4 [K05200]
* GRIN1 (102181789): glutamate receptor ionotropic, NMDA 1 isoform X1 [K05208]
* GRIN2B (108636054): glutamate receptor ionotropic, NMDA 2B [K05210]
* SLC1A2 (102172085): excitatory amino acid transporter 2 isoform X3 [K05613]
* SLC1A3 (102171550): excitatory amino acid transporter 1 isoform X1 [K05614]
* TGM2 (102185477): protein-glutamine gamma-glutamyltransferase 2 [K05625; EC 2.3.2.13]
* PLCB2 (102169966): 1-phosphatidylinositol 4,5-bisphosphate phosphodiesterase beta-2 isoform X1 [K05858; EC 3.1.4.11]
* PLCB4 (102180505): 1-phosphatidylinositol 4,5-bisphosphate phosphodiesterase beta-4 isoform X1 [K05858; EC 3.1.4.11]
* PLCB1 (102188148): 1-phosphatidylinositol 4,5-bisphosphate phosphodiesterase beta-1 isoform X1 [K05858; EC 3.1.4.11]
* PLCB3 (102189653): 1-phosphatidylinositol 4,5-bisphosphate phosphodiesterase beta-3 [K05858; EC 3.1.4.11]
* VDAC1 (102173290): voltage-dependent anion-selective channel protein 1 [K05862]
* SLC25A4 (100861351): ADP/ATP translocase 1 [K05863]
* SLC25A5 (102173075): ADP/ATP translocase 2 [K05863]
* SLC25A31 (102176546): ADP/ATP translocase 4 [K05863]
* 102178813: solute carrier family 25 (mitochondrial adenine nucleotide translocator), member 4/5/6/31 [K05863]
* CREB1 (102186065): cyclic AMP-responsive element-binding protein 1 isoform X1 [K05870]
* HDAC2 (102177165): histone deacetylase 2 [K06067; EC 3.5.1.98]
* HDAC1 (102187544): histone deacetylase 1 isoform X1 [K06067; EC 3.5.1.98]
* ADRM1 (102185667): proteasomal ubiquitin receptor ADRM1 [K06691]
* PSMD9 (102169405): 26S proteasome non-ATPase regulatory subunit 9 isoform X1 [K06693]
* PPARGC1A (100861288): peroxisome proliferator-activated receptor gamma coactivator 1-alpha [K07202]
* MTOR (100860902): serine/threonine-protein kinase mTOR [K07203; EC 2.7.11.1]
* 102173837: tubulin alpha-3 chain isoform X1 [K07374]
* TUBA8 (102176404): tubulin alpha-8 chain [K07374]
* TUBA1A (102177410): tubulin alpha-1A chain [K07374]
* 102177846: tubulin alpha-4A chain [K07374]
* 102178119: tubulin alpha-1D chain [K07374]
* 102178426: LOW QUALITY PROTEIN: tubulin alpha-1C chain [K07374]
* 102178700: tubulin alpha-1B chain [K07374]
* TUBAL3 (102187059): tubulin alpha chain-like 3 [K07374]
* 102187765: tubulin alpha-3 chain [K07374]
* TUBA1C (108636002): tubulin alpha-1C chain [K07374]
* TUBB (102168953): tubulin beta chain [K07375]
* 102172952: tubulin beta-2B chain [K07375]
* TUBB4A (102178062): tubulin beta-4A chain [K07375]
* TUBB6 (102178409): tubulin beta-6 chain [K07375]
* 102181148: tubulin beta-3 chain [K07375]
* TUBB4B (102184900): tubulin beta-4B chain [K07375]
* TUBB1 (102188330): tubulin beta-1 chain isoform X2 [K07375]
* TUBB2A (108633269): tubulin beta-2A chain [K07375]
* ULK2 (102179415): serine/threonine-protein kinase ULK2 isoform X1 [K08269; EC 2.7.11.1]
* ATG13 (102169203): autophagy-related protein 13 isoform X1 [K08331]
* 102177934: phosphoinositide 3-kinase regulatory subunit 4 isoform X1 [K08333; EC 2.7.11.1]
* 108635484: LOW QUALITY PROTEIN: phosphoinositide 3-kinase regulatory subunit 4-like [K08333; EC 2.7.11.1]
* BECN2 (102187882): beclin-2 [K08334]
* BECN1 (102190728): beclin-1 [K08334]
* PPARG (100861309): peroxisome proliferator-activated receptor gamma [K08530]
* 102173997: cytochrome c [K08738]
* 106501717: cytochrome c [K08738]
* UCP1 (102190982): mitochondrial brown fat uncoupling protein 1 [K08769]
* ERN1 (102173038): serine/threonine-protein kinase/endoribonuclease IRE1 [K08852; EC 2.7.11.1, 3.1.26.-]
* CREB5 (102190378): cyclic AMP-responsive element-binding protein 5 isoform X1 [K09047]
* CREB3L2 (102170199): cyclic AMP-responsive element-binding protein 3-like protein 2 [K09048]
* CREB3L3 (102174829): cyclic AMP-responsive element-binding protein 3-like protein 3 isoform X1 [K09048]
* CREB3 (102180221): cyclic AMP-responsive element-binding protein 3 isoform X1 [K09048]
* CREB3L4 (102183745): cyclic AMP-responsive element-binding protein 3-like protein 4 isoform X1 [K09048]
* CREB3L1 (102183893): cyclic AMP-responsive element-binding protein 3-like protein 1 [K09048]
* 102180114: RE1-silencing transcription factor-like [K09222]
* 102181107: RE1-silencing transcription factor [K09222]
* PPIF (102187374): peptidyl-prolyl cis-trans isomerase F, mitochondrial [K09565; EC 5.2.1.8]
* BBC3 (102171367): bcl-2-binding component 3 isoform X1 [K10132]
* KIF5A (102174633): kinesin heavy chain isoform X1 [K10396; EC 5.6.1.3]
* KIF5B (102184256): kinesin-1 heavy chain isoform X1 [K10396; EC 5.6.1.3]
* KIF5C (102188541): kinesin heavy chain [K10396; EC 5.6.1.3]
* KLC4 (102173138): kinesin light chain 4 [K10407]
* KLC2 (102174462): kinesin light chain 2 [K10407]
* KLC3 (102187797): kinesin light chain 3 [K10407]
* DNAH7 (102169141): dynein heavy chain 7, axonemal [K10408]
* DNAH12 (102170098): dynein heavy chain 12, axonemal [K10408]
* DNAH2 (102170175): dynein heavy chain 2, axonemal [K10408]
* DNAH1 (102173136): dynein heavy chain 1, axonemal [K10408]
* DNAH9 (102175517): dynein heavy chain 9, axonemal [K10408]
* DNAH5 (102177929): dynein heavy chain 5, axonemal [K10408]
* DNAH17 (102178942): dynein heavy chain 17, axonemal [K10408]
* DNAH10 (102179503): dynein heavy chain 10, axonemal [K10408]
* DNAH14 (102182332): dynein heavy chain 14, axonemal [K10408]
* DNAH8 (102185229): dynein heavy chain 8, axonemal [K10408]
* DNAH6 (102188326): dynein heavy chain 6, axonemal [K10408]
* DNAH3 (102188822): LOW QUALITY PROTEIN: dynein heavy chain 3, axonemal [K10408]
* DNAH11 (106501759): dynein heavy chain 11, axonemal [K10408]
* DNAI1 (102170421): dynein intermediate chain 1, axonemal isoform X1 [K10409]
* DNALI1 (102174801): LOW QUALITY PROTEIN: axonemal dynein light intermediate polypeptide 1 [K10410]
* DNAL1 (102185189): dynein light chain 1, axonemal [K10411]
* DNAL4 (102184042): dynein light chain 4, axonemal [K10412]
* DCTN2 (102187922): dynactin subunit 2 isoform X1 [K10424]
* DCTN3 (102172264): dynactin subunit 3 [K10425]
* DCTN4 (102188039): dynactin subunit 4 isoform X1 [K10426]
* DCTN5 (102171396): dynactin subunit 5 [K10427]
* DCTN6 (100861094): dynactin subunit 6 [K10428]
* SEM1 (102190848): 26S proteasome complex subunit DSS1 [K10881]
* DNAI2 (102189796): LOW QUALITY PROTEIN: dynein intermediate chain 2, axonemal [K11143]
* NDUFB11 (102188663): NADH dehydrogenase [ubiquinone] 1 beta subcomplex subunit 11, mitochondrial [K11351]
* NDUFA13 (102187118): NADH dehydrogenase [ubiquinone] 1 alpha subcomplex subunit 13 [K11353]
* SIN3A (102190077): paired amphipathic helix protein Sin3a [K11644]
* AP2A2 (102175945): AP-2 complex subunit alpha-2 isoform X1 [K11824]
* AP2A1 (102185213): AP-2 complex subunit alpha-1 isoform X1 [K11824]
* AP2B1 (102172093): AP-2 complex subunit beta isoform X1 [K11825]
* AP2M1 (102184947): AP-2 complex subunit mu isoform X3 [K11826]
* AP2S1 (102176994): AP-2 complex subunit sigma [K11827]
* DLG4 (102187803): disks large homolog 4 isoform X1 [K11828]
* RCOR1 (102182918): REST corepressor 1 [K11829]
* TFAM (102187195): transcription factor A, mitochondrial [K11830]
* NRF1 (102180186): nuclear respiratory factor 1 [K11831]
* VDAC2 (102169457): voltage-dependent anion-selective channel protein 2 [K15040]
* VDAC3 (102176666): voltage-dependent anion-selective channel protein 3 isoform X1 [K15041]
* ACTR1A (102169727): alpha-centractin [K16575]
* ACTR1B (102179572): beta-centractin isoform X1 [K16575]
* ACTR10 (102191706): actin-related protein 10 [K16576]
* RB1CC1 (102180777): RB1-inducible coiled-coil protein 1 [K17589]
* ATG14 (102173093): beclin 1-associated autophagy-related key regulator [K17889]
* ATG2A (102169649): autophagy-related protein 2 homolog A isoform X1 [K17906]
* ATG2B (102176171): autophagy-related protein 2 homolog B isoform X1 [K17906]
* WIPI1 (102179237): WD repeat domain phosphoinositide-interacting protein 1 [K17908]
* WIPI2 (102180716): WD repeat domain phosphoinositide-interacting protein 2 isoform X1 [K17908]
* AMBRA1 (102184456): activating molecule in BECN1-regulated autophagy protein 1 isoform X1 [K17985]
* ATG101 (102185716): autophagy-related protein 101 [K19730]
* NRBF2 (102177130): nuclear receptor-binding factor 2 isoform X1 [K21246]
* 108637522: nuclear receptor-binding factor 2-like isoform X1 [K21246]
* ULK1 (102173325): serine/threonine-protein kinase ULK1 isoform X1 [K21357; EC 2.7.11.1]

Name of this pathway: Huntington disease - Capra hircus (goat)
KEGG pathway chx05016
Class: Human Diseases > Neurodegenerative disease

Huntington disease (HD) is an autosomal-dominant neurodegenerative disorder that primarily affects medium spiny striatal neurons (MSN). The symptoms are choreiform, involuntary movements, personality changes and dementia. HD is caused by a CAG repeat expansion in the IT15 gene, which results in a long stretch of polyglutamine (polyQ) close to the amino-terminus of the HD protein huntingtin (Htt). Mutant Htt (mHtt) has effects both in the cytoplasm and in the nucleus. Full-length huntingtin is cleaved by proteases in the cytoplasm, leading to the formation of cytoplasmic and neuritic aggregates. mHtt also alters vesicular transport and recycling, causes cytosolic and mitochondrial Ca2+  overload, triggers endoplasmic reticulum stress through proteasomal dysfunction, and impairs autophagy function, increasing neuronal death susceptibility. N-terminal fragments containing the polyQ strech translocate to the nucleus where they impair transcription and induce neuronal death.
